Beta-alanine metabolism in Eggerthella lenta MR1n12
Subsystem of AGORA2 Eggerthella lenta MR1n12, a genome-scale metabolic model of Eggerthella lenta MR1n12, version 2.01. It holds 6 reactions and 10 genes.

1. Aminobutyraldehyde Dehydrogenase (ABUTD), EC 1.2.1.-, 1.2.1.19, 1.2.1.3
   4-Aminobutanal + H2O + NAD+ → 4-Aminobutanoate + 2 H+ + NADH  (cytosol)
   Genes: (Eggerthella_lenta_MR1n12.CDS.2297_CDS or Eggerthella_lenta_MR1n12.CDS.2297) or (Eggerthella_lenta_MR1n12.CDS.2884 or Eggerthella_lenta_MR1n12.CDS.2884_CDS)
   Rhea 19108; KEGG R02549; MetaNetX MNXR95191

2. 4-Aminobutyraldehyde:nad[c]+ oxidoreductase (ABUTR), EC 1.2.1.3
   4-Aminobutanal + H2O + NADP+ ⇌ 4-Aminobutanoate + 2 H+ + NADPH  (cytosol)
   Genes: Eggerthella_lenta_MR1n12.CDS.2297 or Eggerthella_lenta_MR1n12.CDS.2297_CDS
   MetaNetX MNXR14923

3. Aspartate 1-Decarboxylase (ASP1DC), EC 4.1.1.11, 4.1.1.15
   L-aspartate + H+ → beta-alanine + CO2  (cytosol)
   Genes: Eggerthella_lenta_MR1n12.CDS.2632 or Eggerthella_lenta_MR1n12.CDS.2632_CDS
   Rhea 19500; KEGG R00489; MetaNetX MNXR96077

4. N-Acetyl-beta-alanine amidohydrolase (NABALAAH)
   H2O + N-Acetyl-beta-alanine ⇌ Acetate + beta-alanine  (cytosol)
   Genes: Eggerthella_lenta_MR1n12.CDS.1205 or Eggerthella_lenta_MR1n12.CDS.1205_CDS

5. beta-Alanyl-CoA cmmonia-lyase (BACOAAL)
   beta-Alanyl-CoA ⇌ H+ + Ammonium + acryloyl-CoA(4-)  (cytosol)
   Genes: Eggerthella_lenta_MR1n12.CDS.1031_CDS or Eggerthella_lenta_MR1n12.CDS.1031

6. Beta-Aminopropion Aldehyde:NAD+ Oxidoreductase (BAMPPALDOX)
   beta-Aminopropion aldehyde + H2O + NAD+ → beta-alanine + 2 H+ + NADH  (cytosol)
   Genes: Eggerthella_lenta_MR1n12.CDS.2297 or Eggerthella_lenta_MR1n12.CDS.2297_CDS
   MetaNetX MNXR95891